CTP biosynthesis via salvage pathway in Aliidiomarina minuta

Class: Pyrimidine metabolism. Proteins placed by automatic annotation (unreviewed entries).

Sub-pathway: CTP from cytidine
Step 1 of 3: uridine/cytidine kinase (EC 2.7.1.48). Genes: CWE09_12845 (A0A432W3W9)
  uridine + ATP = UMP + ADP + H(+) [RHEA:16825]
  cytidine + ATP = CMP + ADP + H(+) [RHEA:24674]
